Organism: Escherichia coli SE15
Category: Metabolic
Propagated by homology from PW000826

## Summary
In E. coli, L-fucose and L-rhamnose are metabolized through parallel pathways. The pathways converge after their corresponding aldolase reactions yielding the same products: lactaldehye. Proton symporter can facilitate the import of alpha-L-rhamnopyranose, methylpentose and beta-L-rhamnopyranose into cell for further metabolism, which allow E.coli to grow with carbon and energy. For alpha-L-rhamnopyranose, it is isomerized by a l-rhamnose mutarotase resulting in a beta-L-rhamnopyranose which is then isomerized into a keto-L-rhamnulose by a l-rhamnose isomerase. The keto-L-rhamnulose spontaneously changes into a L-rhamnulofuranose which is phosphorylated by a rhamnulokinase resulting in a L-rhamnulose 1-phosphate. This compound reacts with a rhamnulose-1-phosphate aldolase resulting in a dihydroxyacetone phosphate and a lactaldehyde. For beta-L-rhamnopyranose, it is isomerized by a L-fucose mutarotase resulting in a alpha-L-fucopyranose. This compound is then isomerized by an L-fucose isomerase resulting in a L-fuculose which in turn gets phosphorylated into an L-fuculose 1-phosphate through an L-fuculokinase. The compound L-fuculose 1-phosphate reacts with an L-fuculose phosphate aldolase through a dihydroxyacetone phosphate and a lactaldehyde. Two pathways can both be used for degrading L-lactaldehyde, which the aerobic pathway facilitates the conversion from L-lactic acid to pyruvic acid via L-lactate dehydrogenase, and the anaerobic pathway facilitates conversion from lactaldehyde to propane-1,2-diol via lactaldehyde reductase. Under aerobic conditions, L-lactaldehyde is oxidized in two steps to pyruvate, thereby channeling all the carbons from fucose or rhamnose into central metabolic pathways. Under anaerobic conditions, L-lactaldehyde is reduced to L-1,2-propanediol, which is secreted into the environment.

## Proteins
L-rhamnose-proton symporter; L-rhamnose mutarotase; L-rhamnose isomerase; Rhamnulokinase; Rhamnulose-1-phosphate aldolase; L-fuculose phosphate aldolase; L-fuculokinase; L-fucose isomerase; L-fucose mutarotase; Lactaldehyde dehydrogenase; Lactaldehyde reductase; L-lactate dehydrogenase [cytochrome]; Pyruvate dehydrogenase

## Genes in the diagram
rhaT, rhaM, rhaA, rhaB, rhaD, fucA, fucK, fucI, fucU, aldA, fucO, lldD

## Compounds and other labels in the diagram
(S)-lactaldehyde; (S)-Propane-1,2-diol; Adenosine diphosphate; Adenosine triphosphate; Dihydroxyacetone phosphate; Hydrogen Ion; keto-L-rhamnulose; L-fuculose; L-fuculose 1-phosphate; L-Lactic acid; L-rhamnulofuranose; L-rhamnulose 1-phosphate; NAD; NADH; oxidized electron acceptor; Pyruvic acid; Reduced acceptor; Water; α-L-fucopyranose; α-L-rhamnopyranose;  β-L-fucopyranose; β-L-rhamnopyranose

## Reactions among these elements
1. L-rhamnulose 1-phosphate => Dihydroxyacetone phosphate + (S)-lactaldehyde; enzyme: rhamnulose-1-phosphate aldolase
2. α-L-rhamnopyranose => β-L-rhamnopyranose; enzyme:  L-rhamnose mutarotase
3. β-L-rhamnopyranose => keto-L-rhamnulose; enzyme:  L-rhamnose isomerase
4. keto-L-rhamnulose => L-rhamnulofuranose
5.  β-L-fucopyranose => α-L-fucopyranose; enzyme: L-fucose mutarotase
6. α-L-fucopyranose => L-fuculose; enzyme: L-fucose isomerase
7. Adenosine triphosphate + L-fuculose => L-fuculose 1-phosphate + Adenosine diphosphate + Hydrogen Ion; enzyme: L-fuculokinase

Pathway: Fucose and Rhamnose Degradation (PW423457)